TRNA-queuosine biosynthesis in Rhodopirellula europaea 6C

Class: tRNA modification. Proteins placed by automatic annotation (unreviewed entries).

Member: preQ1 synthase (EC 1.7.1.13). Genes: queF (RE6C_01845, M2AX69)
  7-aminomethyl-7-carbaguanine + 2 NADP(+) = 7-cyano-7-carbaguanine + 2 NADPH + 3 H(+) [RHEA:13409]
Member: tRNA-guanosine(34) preQ1 transglycosylase (EC 2.4.2.29). Genes: tgt (RE6C_02359, M2A751)
  7-aminomethyl-7-carbaguanine + guanosine(34) in tRNA = 7-aminomethyl-7-carbaguanosine(34) in tRNA + guanine [RHEA:24104]
Member: S-adenosylmethionine:tRNA ribosyltransferase-isomerase (EC 2.4.99.17). Genes: queA (RE6C_05172, M2AX02)
  7-aminomethyl-7-carbaguanosine(34) in tRNA + S-adenosyl-L-methionine = epoxyqueuosine(34) in tRNA + adenine + L-methionine + 2 H(+) [RHEA:32155]
